Reactions with no subsystem in Saccharomyces eubayanus (part 10 of 11)
Subsystem of Saccharomyces_eubayanus (Yeast-Species-GEMs, models), a genome-scale metabolic model of Saccharomyces eubayanus. It holds 1861 reactions and 398 genes.

1551. cardiolipin (1-16:0, 2-18:1, 3-18:1, 4-16:1) [mitochondrial membrane] SLIME rxn
   cardiolipin (1-16:0, 2-18:1, 3-18:1, 4-16:1) [mitochondrial membrane] → 1.40393 cardiolipin backbone [mitochondrial membrane] + 0.256429 C16:0 chain [cytoplasm] + 0.254413 C16:1 chain [cytoplasm] + 0.564934 C18:1 chain [cytoplasm]
   Note: NOTES: pseudo-reaction part of the SLIMEr formalism (PR #112); units in mg/gDWh

1552. cardiolipin (1-16:0, 2-18:1, 3-16:0, 4-18:1) [mitochondrial membrane] SLIME rxn
   cardiolipin (1-16:0, 2-18:1, 3-16:0, 4-18:1) [mitochondrial membrane] → 1.40796 cardiolipin backbone [mitochondrial membrane] + 0.512858 C16:0 chain [cytoplasm] + 0.564934 C18:1 chain [cytoplasm]
   Note: NOTES: pseudo-reaction part of the SLIMEr formalism (PR #112); units in mg/gDWh

1553. cardiolipin (1-16:0, 2-18:1, 3-16:1, 4-18:1) [mitochondrial membrane] SLIME rxn
   cardiolipin (1-16:0, 2-18:1, 3-16:1, 4-18:1) [mitochondrial membrane] → 1.40393 cardiolipin backbone [mitochondrial membrane] + 0.256429 C16:0 chain [cytoplasm] + 0.254413 C16:1 chain [cytoplasm] + 0.564934 C18:1 chain [cytoplasm]
   Note: NOTES: pseudo-reaction part of the SLIMEr formalism (PR #112); units in mg/gDWh

1554. cardiolipin (1-16:1, 2-18:1, 3-16:0, 4-16:1) [mitochondrial membrane] SLIME rxn
   cardiolipin (1-16:1, 2-18:1, 3-16:0, 4-16:1) [mitochondrial membrane] → 1.37789 cardiolipin backbone [mitochondrial membrane] + 0.256429 C16:0 chain [cytoplasm] + 0.508826 C16:1 chain [cytoplasm] + 0.282467 C18:1 chain [cytoplasm]
   Note: NOTES: pseudo-reaction part of the SLIMEr formalism (PR #112); units in mg/gDWh

1555. cardiolipin (1-16:1, 2-18:1, 3-16:1, 4-16:1) [mitochondrial membrane] SLIME rxn
   cardiolipin (1-16:1, 2-18:1, 3-16:1, 4-16:1) [mitochondrial membrane] → 1.37386 cardiolipin backbone [mitochondrial membrane] + 0.763239 C16:1 chain [cytoplasm] + 0.282467 C18:1 chain [cytoplasm]
   Note: NOTES: pseudo-reaction part of the SLIMEr formalism (PR #112); units in mg/gDWh

1556. cardiolipin (1-16:1, 2-18:1, 3-18:0, 4-16:1) [mitochondrial membrane] SLIME rxn
   cardiolipin (1-16:1, 2-18:1, 3-18:0, 4-16:1) [mitochondrial membrane] → 1.40594 cardiolipin backbone [mitochondrial membrane] + 0.508826 C16:1 chain [cytoplasm] + 0.284483 C18:0 chain [cytoplasm] + 0.282467 C18:1 chain [cytoplasm]
   Note: NOTES: pseudo-reaction part of the SLIMEr formalism (PR #112); units in mg/gDWh

1557. cardiolipin (1-16:1, 2-18:1, 3-18:1, 4-16:1) [mitochondrial membrane] SLIME rxn
   cardiolipin (1-16:1, 2-18:1, 3-18:1, 4-16:1) [mitochondrial membrane] → 1.40191 cardiolipin backbone [mitochondrial membrane] + 0.508826 C16:1 chain [cytoplasm] + 0.564934 C18:1 chain [cytoplasm]
   Note: NOTES: pseudo-reaction part of the SLIMEr formalism (PR #112); units in mg/gDWh

1558. cardiolipin (1-16:1, 2-18:1, 3-16:0, 4-18:1) [mitochondrial membrane] SLIME rxn
   cardiolipin (1-16:1, 2-18:1, 3-16:0, 4-18:1) [mitochondrial membrane] → 1.40594 cardiolipin backbone [mitochondrial membrane] + 0.256429 C16:0 chain [cytoplasm] + 0.254413 C16:1 chain [cytoplasm] + 0.564934 C18:1 chain [cytoplasm]
   Note: NOTES: pseudo-reaction part of the SLIMEr formalism (PR #112); units in mg/gDWh

1559. cardiolipin (1-16:1, 2-18:1, 3-16:1, 4-18:1) [mitochondrial membrane] SLIME rxn
   cardiolipin (1-16:1, 2-18:1, 3-16:1, 4-18:1) [mitochondrial membrane] → 1.40191 cardiolipin backbone [mitochondrial membrane] + 0.508826 C16:1 chain [cytoplasm] + 0.564934 C18:1 chain [cytoplasm]
   Note: NOTES: pseudo-reaction part of the SLIMEr formalism (PR #112); units in mg/gDWh

1560. cardiolipin (1-18:1, 2-18:1, 3-16:0, 4-16:1) [mitochondrial membrane] SLIME rxn
   cardiolipin (1-18:1, 2-18:1, 3-16:0, 4-16:1) [mitochondrial membrane] → 1.40594 cardiolipin backbone [mitochondrial membrane] + 0.256429 C16:0 chain [cytoplasm] + 0.254413 C16:1 chain [cytoplasm] + 0.564934 C18:1 chain [cytoplasm]
   Note: NOTES: pseudo-reaction part of the SLIMEr formalism (PR #112); units in mg/gDWh

1561. cardiolipin (1-18:1, 2-18:1, 3-16:1, 4-16:1) [mitochondrial membrane] SLIME rxn
   cardiolipin (1-18:1, 2-18:1, 3-16:1, 4-16:1) [mitochondrial membrane] → 1.40191 cardiolipin backbone [mitochondrial membrane] + 0.508826 C16:1 chain [cytoplasm] + 0.564934 C18:1 chain [cytoplasm]
   Note: NOTES: pseudo-reaction part of the SLIMEr formalism (PR #112); units in mg/gDWh

1562. cardiolipin (1-18:1, 2-18:1, 3-18:0, 4-16:1) [mitochondrial membrane] SLIME rxn
   cardiolipin (1-18:1, 2-18:1, 3-18:0, 4-16:1) [mitochondrial membrane] → 1.434 cardiolipin backbone [mitochondrial membrane] + 0.254413 C16:1 chain [cytoplasm] + 0.284483 C18:0 chain [cytoplasm] + 0.564934 C18:1 chain [cytoplasm]
   Note: NOTES: pseudo-reaction part of the SLIMEr formalism (PR #112); units in mg/gDWh

1563. cardiolipin (1-18:1, 2-18:1, 3-18:1, 4-16:1) [mitochondrial membrane] SLIME rxn
   cardiolipin (1-18:1, 2-18:1, 3-18:1, 4-16:1) [mitochondrial membrane] → 1.42997 cardiolipin backbone [mitochondrial membrane] + 0.254413 C16:1 chain [cytoplasm] + 0.8474 C18:1 chain [cytoplasm]
   Note: NOTES: pseudo-reaction part of the SLIMEr formalism (PR #112); units in mg/gDWh

1564. cardiolipin (1-18:1, 2-18:1, 3-16:0, 4-18:1) [mitochondrial membrane] SLIME rxn
   cardiolipin (1-18:1, 2-18:1, 3-16:0, 4-18:1) [mitochondrial membrane] → 1.434 cardiolipin backbone [mitochondrial membrane] + 0.256429 C16:0 chain [cytoplasm] + 0.8474 C18:1 chain [cytoplasm]
   Note: NOTES: pseudo-reaction part of the SLIMEr formalism (PR #112); units in mg/gDWh

1565. cardiolipin (1-18:1, 2-18:1, 3-16:1, 4-18:1) [mitochondrial membrane] SLIME rxn
   cardiolipin (1-18:1, 2-18:1, 3-16:1, 4-18:1) [mitochondrial membrane] → 1.42997 cardiolipin backbone [mitochondrial membrane] + 0.254413 C16:1 chain [cytoplasm] + 0.8474 C18:1 chain [cytoplasm]
   Note: NOTES: pseudo-reaction part of the SLIMEr formalism (PR #112); units in mg/gDWh

1566. cardiolipin (1-16:0, 2-16:1, 3-18:1, 4-18:1) [mitochondrial membrane] SLIME rxn
   cardiolipin (1-16:0, 2-16:1, 3-18:1, 4-18:1) [mitochondrial membrane] → 1.40393 cardiolipin backbone [mitochondrial membrane] + 0.256429 C16:0 chain [cytoplasm] + 0.254413 C16:1 chain [cytoplasm] + 0.564934 C18:1 chain [cytoplasm]
   Note: NOTES: pseudo-reaction part of the SLIMEr formalism (PR #112); units in mg/gDWh

1567. cardiolipin (1-16:1, 2-16:1, 3-18:1, 4-18:1) [mitochondrial membrane] SLIME rxn
   cardiolipin (1-16:1, 2-16:1, 3-18:1, 4-18:1) [mitochondrial membrane] → 1.40191 cardiolipin backbone [mitochondrial membrane] + 0.508826 C16:1 chain [cytoplasm] + 0.564934 C18:1 chain [cytoplasm]
   Note: NOTES: pseudo-reaction part of the SLIMEr formalism (PR #112); units in mg/gDWh

1568. cardiolipin (1-18:0, 2-16:1, 3-18:1, 4-18:1) [mitochondrial membrane] SLIME rxn
   cardiolipin (1-18:0, 2-16:1, 3-18:1, 4-18:1) [mitochondrial membrane] → 1.43198 cardiolipin backbone [mitochondrial membrane] + 0.254413 C16:1 chain [cytoplasm] + 0.284483 C18:0 chain [cytoplasm] + 0.564934 C18:1 chain [cytoplasm]
   Note: NOTES: pseudo-reaction part of the SLIMEr formalism (PR #112); units in mg/gDWh

1569. cardiolipin (1-18:1, 2-16:1, 3-18:1, 4-18:1) [mitochondrial membrane] SLIME rxn
   cardiolipin (1-18:1, 2-16:1, 3-18:1, 4-18:1) [mitochondrial membrane] → 1.42997 cardiolipin backbone [mitochondrial membrane] + 0.254413 C16:1 chain [cytoplasm] + 0.8474 C18:1 chain [cytoplasm]
   Note: NOTES: pseudo-reaction part of the SLIMEr formalism (PR #112); units in mg/gDWh

1570. cardiolipin (1-16:0, 2-18:1, 3-18:1, 4-18:1) [mitochondrial membrane] SLIME rxn
   cardiolipin (1-16:0, 2-18:1, 3-18:1, 4-18:1) [mitochondrial membrane] → 1.43198 cardiolipin backbone [mitochondrial membrane] + 0.256429 C16:0 chain [cytoplasm] + 0.8474 C18:1 chain [cytoplasm]
   Note: NOTES: pseudo-reaction part of the SLIMEr formalism (PR #112); units in mg/gDWh

1571. cardiolipin (1-16:1, 2-18:1, 3-18:1, 4-18:1) [mitochondrial membrane] SLIME rxn
   cardiolipin (1-16:1, 2-18:1, 3-18:1, 4-18:1) [mitochondrial membrane] → 1.42997 cardiolipin backbone [mitochondrial membrane] + 0.254413 C16:1 chain [cytoplasm] + 0.8474 C18:1 chain [cytoplasm]
   Note: NOTES: pseudo-reaction part of the SLIMEr formalism (PR #112); units in mg/gDWh

1572. Cytochrome c apocytochrome-c-lyase, EC 4.4.1.17, 4.4.1.-
   Cytochrome c ⇌ ferroheme b + Apocytochrome c  (mitochondrion)
   Genes: A0A0L8RPE6_SACEU or A0A0L8RFL2_SACEU
   Note: NOTES: added after new annotation (PR #142)

1573. (R)-Acetoin:NAD+ oxidoreductase, EC 1.1.1.303
   (R)-acetoin + NAD ⇌ H+ + NADH + diacetyl  (cytoplasm)
   Genes: A0A0L8RQ96_SACEU
   Note: NOTES: added after new annotation (PR #142)

1574. ADP-ribose 1''-phosphate phosphatase (EC 3.1.3.84) (EC 3.2.2.-) ([Protein ADP-ribosylglutamate] hydrolase)
   H2O + ADP-D-ribose 1''-phosphate ⇌ phosphate + ADP-ribose  (cytoplasm)
   Genes: A0A0L8RNW9_SACEU or A0A0L8RDX1_SACEU
   Note: NOTES: added after new annotation (PR #142)

1575. ADP-ribose pyrophosphatase (EC 3.6.1.13) (ADP-ribose diphosphatase) (ADP-ribose phosphohydrolase) (Adenosine diphosphoribose pyrophosphatase) (ADPR-PPase)
   H2O + ADP-ribose ⇌ AMP + 2 H+ + D-ribofuranose 5-phosphate  (cytoplasm)
   Genes: A0A0L8RMP2_SACEU
   Note: NOTES: added after new annotation (PR #142)

1576. ADP-ribose transport
   ADP-ribose [cytoplasm] ⇌ ADP-ribose [nucleus]
   Note: NOTES: added after Gapfilling (PR #185); MNXR95481

1577. oxalate:CoA ligase (AMP-forming), EC 6.-.-.-
   ATP + coenzyme A + Oxalate ⇌ AMP + diphosphate + Oxalyl-CoA  (peroxisome)
   Genes: A0A0L8RM42_SACEU
   Note: NOTES: added after new annotation (PR #142)

1578. Probable ATP-dependent permease
   cholesterol [endoplasmic reticulum] ⇌ cholesterol [endoplasmic reticulum membrane]
   Genes: A0A0L8RMK9_SACEU
   Note: NOTES: added after new annotation (PR #142)

1579. Putative aryl-alcohol dehydrogenase AAD3 (EC 1.1.1.-)
   NAD + 3-chlorobenzyl alcohol ⇌ H+ + NADH + 3-chlorobenzaldehyde  (cytoplasm)
   Genes: A0A0L8RBV1_SACEU or A0A0L8RAL2_SACEU
   Note: NOTES: added after new annotation (PR #142)

1580. Putative aryl-alcohol dehydrogenase AAD3 (EC 1.1.1.-)
   NAD + 3-hydroxybenzyl alcohol ⇌ H+ + NADH + 3-hydroxybenzaldehyde  (cytoplasm)
   Genes: A0A0L8RBV1_SACEU or A0A0L8RAL2_SACEU
   Note: NOTES: added after new annotation (PR #142)

1581. Putative aryl-alcohol dehydrogenase AAD3 (EC 1.1.1.-)
   NAD + 3-methylbenzyl alcohol ⇌ H+ + NADH + 3-methylbenzaldehyde  (cytoplasm)
   Genes: A0A0L8RBV1_SACEU or A0A0L8RAL2_SACEU
   Note: NOTES: added after new annotation (PR #142)

1582. Putative aryl-alcohol dehydrogenase AAD3 (EC 1.1.1.-)
   NAD + 4-isopropylbenzyl alcohol ⇌ H+ + NADH + p-cumic aldehyde  (cytoplasm)
   Genes: A0A0L8RBV1_SACEU or A0A0L8RAL2_SACEU
   Note: NOTES: added after new annotation (PR #142)

1583. Putative aryl-alcohol dehydrogenase AAD3 (EC 1.1.1.-)
   NAD + 4-methylbenzyl alcohol ⇌ H+ + NADH + 4-methylbenzaldehyde  (cytoplasm)
   Genes: A0A0L8RBV1_SACEU or A0A0L8RAL2_SACEU
   Note: NOTES: added after new annotation (PR #142)

1584. Benzyl alcohol:NAD+ oxidoreductase, EC 1.1.1.-
   NAD + benzyl alcohol ⇌ H+ + NADH + benzaldehyde  (cytoplasm)
   Genes: A0A0L8RBV1_SACEU or A0A0L8RAL2_SACEU
   Note: NOTES: added after new annotation (PR #142)

1585. D-Mannitol:NAD+ 2-oxidoreductase, EC 1.1.1.-
   NAD + Mannitol ⇌ D-fructose + H+ + NADH  (cytoplasm)
   Genes: Saccharomyces_eubayanus@Seq_3674
   Note: NOTES: added after new annotation (PR #142)

1586. Probable metabolite transport protein YBR241C
   D-fructose [cytoplasm] ⇌ D-fructose [vacuole]
   Genes: A0A0L8RN13_SACEU or A0A0L8RJR4_SACEU
   Note: NOTES: added after new annotation (PR #142)

1587. ATP:D-fructose 6-phosphotransferase, EC 2.7.1.1
   ATP + D-fructose → ADP + H+ + beta-D-Fructose 6-phosphate  (cytoplasm)
   Genes: A0A0L8RF89_SACEU
   Note: NOTES: added after new annotation (PR #142)

1588. ATP:D-fructose-6-phosphate 2-phosphotransferase, EC 2.7.1.105, 3.1.3.46
   ATP + beta-D-Fructose 6-phosphate → ADP + beta-D-fructose 2,6-bisphosphate + H+  (cytoplasm)
   Genes: A0A0L8RJA0_SACEU
   Note: NOTES: added after new annotation (PR #142)

1589. sucrose glucohydrolase, EC 3.2.1.10
   H2O + sucrose ⇌ D-fructose + D-glucose  (cytoplasm)
   Genes: A0A0L8RMR0_SACEU or Saccharomyces_eubayanus@Seq_3033 or A0A0L8RMR0_SACEU or A0A0L8RMR0_SACEU or A0A0L8RL39_SACEU
   Note: NOTES: added after new annotation (PR #142)

1590. glucose transport, vacuolar
   D-glucose [cytoplasm] ⇌ D-glucose [vacuole]
   Genes: A0A0L8RN13_SACEU or A0A0L8RJR4_SACEU

1591. ATP:D-glucose 6-phosphotransferase, EC 2.7.1.1
   ATP + D-glucose → ADP + D-glucose 6-phosphate  (cytoplasm)
   Genes: A0A0L8RMG9_SACEU or A0A0L8RPT1_SACEU
   Note: NOTES: added after new annotation (PR #142)

1592. D-glucose 6-phosphate transport
   D-glucose 6-phosphate [extracellular] ⇌ D-glucose 6-phosphate [cytoplasm]
   Note: NOTES: added after the Biolog update (PR #149); bigg:EX_g6p_e;D-glucose 6-phosphate_P Source

1593. Isomaltose 6-alpha-D-glucanohydrolase, EC 3.2.1.10
   H2O + Isomaltose ⇌ D-glucose + alpha-D-Glucose  (cytoplasm)
   Genes: A0A0L8RMR0_SACEU or Saccharomyces_eubayanus@Seq_3033 or A0A0L8RMR0_SACEU or A0A0L8RMR0_SACEU or A0A0L8RL39_SACEU
   Note: NOTES: added after new annotation (PR #142)

1594. Dextrin 6-alpha-D-glucanohydrolase, EC 3.2.1.10
   2 H2O + Dextrin ⇌ 2 D-glucose  (cytoplasm)
   Genes: A0A0L8RMR0_SACEU or Saccharomyces_eubayanus@Seq_3033 or A0A0L8RMR0_SACEU or A0A0L8RMR0_SACEU or A0A0L8RL39_SACEU
   Note: NOTES: added after new annotation (PR #142)

1595. beta-glucosidase (methyl-alpha-D-glucoside), EC 3.2.1.21
   H2O + methyl alpha-D-glucopyranoside ⇌ D-glucose + methanol  (cytoplasm)
   Note: NOTES: added after the Biolog update (PR #149); seed:rxn09978;methyl alpha-D-glucopyranoside_C Source

1596. Methanol diffusion
   methanol [cytoplasm] ⇌ methanol [extracellular]
   Note: NOTES: added after the Biolog update (PR #149); rhea:34871;methyl alpha-D-glucopyranoside_C Source

1597. ATP:alpha-D-glucose 6-phosphotransferase, EC 2.7.1.1
   ATP + alpha-D-Glucose → ADP + H+ + alpha-D-Glucose 6-phosphate  (cytoplasm)
   Genes: A0A0L8RF89_SACEU
   Note: NOTES: added after new annotation (PR #142)

1598. alpha-D-Glucose 6-phosphate ketol-isomerase, EC 5.1.3.15
   alpha-D-Glucose 6-phosphate ⇌ beta-D-Glucose 6-phosphate  (cytoplasm)
   Genes: A0A0L8RDB8_SACEU
   Note: NOTES: added after new annotation (PR #142)

1599. Oligo-1,6-glucosidase IMA2 (EC 3.2.1.10) (Alpha-glucosidase) (Isomaltase 2)
   H2O + Starch ⇌ 2 alpha-D-Glucose  (cytoplasm)
   Genes: A0A0L8RMR0_SACEU or Saccharomyces_eubayanus@Seq_3033 or A0A0L8RMR0_SACEU or A0A0L8RMR0_SACEU or A0A0L8RL39_SACEU
   Note: NOTES: added after new annotation (PR #142)

1600. 4a-hydroxytetrahydrobiopterin hydro-lyase, EC 4.2.1.96
   4a-Hydroxytetrahydrobiopterin ⇌ H2O + Dihydrobiopterin  (mitochondrion)
   Genes: A0A0L8RBB1_SACEU
   Note: NOTES: added after new annotation (PR #142)

1601. superoxide:superoxide oxidoreductase, EC 1.15.1.1
   2 H+ + 2 superoxide ⇌ hydrogen peroxide + oxygen  (mitochondrion)
   Genes: A0A0L8RAT7_SACEU
   Note: NOTES: added after new annotation (PR #142)

1602. 2-Deoxy-D-glucose 6-phosphate phosphohydrolase, EC 3.1.3.68
   H2O + 2-deoxy-D-glucose 6-phosphate ⇌ phosphate + 2-deoxy-D-glucose  (cytoplasm)
   Genes: A0A0L8RKJ6_SACEU or A0A0L8RHY0_SACEU
   Note: NOTES: added after new annotation (PR #142)

1603. Zinc transporter YKE4
   Zn(2+) [mitochondrion] ⇌ Zn(2+) [vacuole]
   Genes: A0A0L8RBI1_SACEU or A0A0L8RDQ8_SACEU
   Note: NOTES: added after new annotation (PR #142)

1604. NADH:ferricytochrome-b5 oxidoreductase, EC 1.6.2.2
   NADH + 2 Ferricytochrome b5 ⇌ H+ + NAD + 2 Ferrocytochrome b5  (endoplasmic reticulum)
   Genes: A0A0L8RHC4_SACEU or A0A0L8RDF8_SACEU
   Note: NOTES: added after new annotation (PR #142)

1605. NADH-cytochrome b5 reductase 1 (EC 1.6.2.2) (Microsomal cytochrome b reductase) (P35)
   NADH + 2 Ferricytochrome b5 ⇌ H+ + NAD + 2 Ferrocytochrome b5  (mitochondrion)
   Genes: A0A0L8RHC4_SACEU or A0A0L8RFP0_SACEU or A0A0L8RDF8_SACEU
   Note: NOTES: added after new annotation (PR #142)

1606. 5-oxo-L-proline amidohydrolase (ATP-hydrolysing), EC 3.5.2.9
   ATP + 2 H2O + 5-oxo-L-proline → ADP + H+ + L-glutamate + phosphate  (cytoplasm)
   Genes: A0A0L8RFF8_SACEU
   Note: NOTES: added after new annotation (PR #142)

1607. 4-nitrophenyl phosphate phosphohydrolase, EC 3.1.3.41
   H2O + 4-nitrophenyl phosphate ⇌ H+ + phosphate + 4-nitrophenol  (cytoplasm)
   Genes: A0A0L8RLZ4_SACEU
   Note: NOTES: added after new annotation (PR #142)

1608. ATP:alpha-D-galactose 1-phosphotransferase
   ATP + alpha-D-Galactose → ADP + alpha-D-galactose 1-phosphate + H+  (cytoplasm)
   Genes: A0A0L8RLM9_SACEU or A0A0L8RN22_SACEU
   Note: NOTES: added after new annotation (PR #142)

1609. 3-Hydroxy-2-methylpropanoyl-CoA hydrolase, EC 3.1.2.4
   H2O + 3-hydroxy-2-methylpropanoyl-CoA ⇌ coenzyme A + H+ + 3-hydroxy-2-methylpropanoate  (mitochondrion)
   Genes: A0A0L8RNK4_SACEU
   Note: NOTES: added after new annotation (PR #142)

1610. Sodium transport ATPase 5 (EC 3.6.3.7)
   ATP [cytoplasm] + H2O [cytoplasm] + sodium [cytoplasm] → ADP [cytoplasm] + H+ [cytoplasm] + phosphate [cytoplasm] + sodium [extracellular]
   Genes: A0A0L8RN58_SACEU
   Note: NOTES: added after new annotation (PR #142)

1611. Broad-range acid phosphatase DET1 (EC 3.1.3.-) (Decreased ergosterol transport protein 1)
   ATP [cytoplasm] + H2O [cytoplasm] + sterols [extracellular] ⇌ ADP [cytoplasm] + H+ [cytoplasm] + phosphate [cytoplasm] + sterols [cytoplasm]
   Genes: A0A0L8RN69_SACEU or A0A0L8RII3_SACEU
   Note: NOTES: added after new annotation (PR #142)

1612. 2-phenylacetamide amidohydrolase, EC 3.5.1.4
   H2O + 2-Phenylacetamide ⇌ ammonium + phenylacetic acid  (cytoplasm)
   Genes: Saccharomyces_eubayanus@Seq_2450
   Note: NOTES: added after new annotation (PR #142)

1613. R06790
   H+ + phenylacetic acid → 4-hydroxyphenyl acetate  (cytoplasm)
   Note: NOTES: metabolites observed in metabolomics data (PR #156)

1614. Indole-3-acetamide amidohydrolase, EC 3.5.1.4
   H2O + (Indol-3-yl)acetamide ⇌ ammonium + indole-3-acetate  (cytoplasm)
   Genes: Saccharomyces_eubayanus@Seq_2450
   Note: NOTES: added after new annotation (PR #142)

1615. indole-3-acetate transport
   indole-3-acetate [cytoplasm] ⇌ indole-3-acetate [mitochondrion]

1616. Monocarboxylic acid amide amidohydrolase, EC 3.5.1.4
   H2O + Monocarboxylic acid amide ⇌ ammonium + Carboxylate  (cytoplasm)
   Genes: Saccharomyces_eubayanus@Seq_2450
   Note: NOTES: added after new annotation (PR #142)

1617. Probable amidase (EC 3.5.1.4)
   ammonium + Acrylic acid ⇌ H2O + Acrylamide  (cytoplasm)
   Genes: Saccharomyces_eubayanus@Seq_2450
   Note: NOTES: added after new annotation (PR #142)

1618. Acylamide aminohydrolase, EC 3.5.1.4
   H2O + Benzamide ⇌ ammonium + Benzoate  (cytoplasm)
   Genes: Saccharomyces_eubayanus@Seq_2450
   Note: NOTES: added after new annotation (PR #142)

1619. Phosphatidylinositol N-acetylglucosaminyltransferase subunit GPI19 (GPI-GlcNAc transferase complex subunit GPI19) (GPI-GnT subunit GPI19) (EC 2.4.1.198)
   UDP-N-acetyl-alpha-D-glucosamine + 1-phosphatidyl-1D-myo-inositol ⇌ H+ + UDP + G00143  (endoplasmic reticulum)
   Genes: A0A0L8RQ21_SACEU and A0A0L8RK52_SACEU and A0A0L8RD32_SACEU and A0A0L8RA26_SACEU and A0A0L8R9P7_SACEU
   Note: NOTES: added after new annotation (PR #142)

1620. Alpha-1,3/1,6-mannosyltransferase ALG2 (EC 2.4.1.132) (EC 2.4.1.257) (Asparagine-linked glycosylation protein 2) (GDP-Man:Man(1)GlcNAc(2)-PP-Dol alpha-1,3-mannosyltransferase) (GDP-Man:Man(1)GlcNAc(2)-PP-dolichol mannosyltransferase) (GDP-Man:Man(2)GlcNAc(2)-PP-Dol alpha-1,6-mannosyltransferase)
   GDP-alpha-D-mannose + G00003 ⇌ H+ + GDP + G00004  (endoplasmic reticulum)
   Genes: A0A0L8RJ30_SACEU
   Note: NOTES: added after new annotation (PR #142)

1621. GDP-D-mannose:D-Man-alpha-(1->3)-D-Man-beta-(1->4)-D-GlcNAc-beta-(1->4)-D-GlcNAc-diphosphodolichol alpha-6-mannosyltransferase, EC 2.4.1.132, 2.4.1.257
   GDP-alpha-D-mannose + G00004 ⇌ H+ + GDP + G00005  (endoplasmic reticulum)
   Genes: A0A0L8RJ30_SACEU
   Note: NOTES: added after new annotation (PR #142)

1622. GDP-mannose:glycolipid 1,2-alpha-D-mannosyltransferase, EC 2.4.1.131
   2 GDP-alpha-D-mannose + G00005 ⇌ 2 H+ + 2 GDP + G10526  (endoplasmic reticulum)
   Genes: A0A0L8RCJ3_SACEU
   Note: NOTES: added after new annotation (PR #142)

1623. GDP-mannose:glycolipid 1,2-alpha-D-mannosyltransferase, EC 2.4.1.131
   2 GDP-alpha-D-mannose + G10526 ⇌ 2 H+ + 2 GDP + G00006  (endoplasmic reticulum)
   Genes: A0A0L8RCJ3_SACEU
   Note: NOTES: added after new annotation (PR #142)

1624. 2-O-(6-phospho-alpha-D-mannosyl)-D-glycerate 6-phosphomannohydrolase, EC 3.2.1.24
   H2O + 2-O-(6-phospho-alpha-D-mannosyl)-D-glycerate → D-mannose 6-phosphate + D-Glycerate  (vacuole)
   Genes: A0A0L8RIP1_SACEU
   Note: NOTES: added after new annotation (PR #142)

1625. D-mannose 6-phosphate transport
   D-mannose 6-phosphate [cytoplasm] ⇌ D-mannose 6-phosphate [vacuole]
   Note: NOTES: added after Gapfilling (PR #185); MNXR101385

1626. Alpha-mannosidase (EC 3.2.1.24) (Alpha-D-mannoside mannohydrolase)
   H2O + alpha-D-mannoside → alpha-D-mannopyranose + non glycosylated sugar acceptor  (vacuole)
   Genes: A0A0L8RIP1_SACEU
   Note: NOTES: added after new annotation (PR #142)

1627. nitric oxide, NADPH2:oxygen oxidoreductase, EC 1.14.12.17
   NADH + 2 oxygen + 2 nitric oxide → H+ + NAD + 2 nitrate  (cytoplasm)
   Genes: A0A0L8RKQ0_SACEU
   Note: NOTES: added after new annotation (PR #142)

1628. nitrate transport via diffusion (extracellular to periplasm)
   nitrate [cytoplasm] ⇌ nitrate [extracellular]
   Note: NOTES: added after Gapfilling;

1629. Flavohemoprotein (EC 1.14.12.17) (Flavohemoglobin) (Hemoglobin-like protein) (Nitric oxide dioxygenase) (NO oxygenase) (NOD)
   NADPH + 2 oxygen + 2 nitric oxide → H+ + NADP(+) + 2 nitrate  (cytoplasm)
   Genes: A0A0L8RKQ0_SACEU
   Note: NOTES: added after new annotation (PR #142)

1630. Putative lipoate-protein ligase A (EC 6.3.1.20) (Altered inheritance rate of mitochondria protein 22)
   ATP + H+ + (R)-Lipoate → diphosphate + Lipoyl-AMP  (cytoplasm)
   Genes: A0A0L8RGI8_SACEU
   Note: NOTES: added after new annotation (PR #142)

1631. [lipoyl-carrier protein]-L-lysine:lipoate ligase (AMP-forming), EC 6.3.1.20
   ATP + (R)-Lipoate + Apoprotein → AMP + diphosphate + Protein N6-(lipoyl)lysine  (cytoplasm)
   Genes: A0A0L8RGI8_SACEU
   Note: NOTES: added after new annotation (PR #142)

1632. succinate:NAD+ oxidoreductase, EC 1.3.1.6
   fumarate + H+ + NADH → NAD + succinate  (mitochondrion)
   Genes: A0A0L8RGU6_SACEU or A0A0L8RL65_SACEU
   Note: NOTES: added after new annotation (PR #142)

1633. superoxide:superoxide oxidoreductase, EC 1.15.1.1
   2 H+ + 2 superoxide ⇌ hydrogen peroxide + oxygen  (cytoplasm)
   Genes: A0A0L8RGY5_SACEU
   Note: NOTES: added after new annotation (PR #142)

1634. acyl-CoA:sn-glycerol-3-phosphate 1-O-acyltransferase, EC 2.3.1.51
   Acyl-CoA + 1-acyl-sn-glycerol 3-phosphate ⇌ coenzyme A + 1,2-diacyl-sn-glycerol 3-phosphate  (endoplasmic reticulum)
   Genes: A0A0L8RAG3_SACEU or A0A0L8RNS7_SACEU or Saccharomyces_eubayanus@Seq_3463
   Note: NOTES: added after new annotation (PR #142)

1635. diphthine:ammonia ligase (AMP-forming), EC 6.3.1.14
   ammonium + ATP + Peptide diphthine → AMP + diphosphate + H+ + Peptide diphthamide  (cytoplasm)
   Genes: A0A0L8REH6_SACEU
   Note: NOTES: added after new annotation (PR #142)

1636. ATP:beta-D-glucose 6-phosphotransferase, EC 2.7.1.1
   ATP + beta-D-Glucose → ADP + H+ + beta-D-Glucose 6-phosphate  (cytoplasm)
   Genes: A0A0L8RF89_SACEU
   Note: NOTES: added after new annotation (PR #142)

1637. ATP:D-fructose 6-phosphotransferase, EC 2.7.1.1
   ATP + beta-D-Fructose → ADP + H+ + beta-D-Fructose 6-phosphate  (cytoplasm)
   Genes: A0A0L8RF89_SACEU
   Note: NOTES: added after new annotation (PR #142)

1638. D-Glyceraldehyde:NAD+ oxidoreductase, EC 1.2.1.3
   D-glyceraldehyde + H2O + NAD ⇌ 2 H+ + NADH + D-Glycerate  (cytoplasm)
   Genes: A0A0L8RDC9_SACEU
   Note: NOTES: added after new annotation (PR #142)

1639. Indole-3-acetaldehyde:NAD+ oxidoreductase, EC 1.2.1.3
   H2O + indol-3-ylacetaldehyde + NAD → 2 H+ + indole-3-acetate + NADH  (cytoplasm)
   Genes: A0A0L8RDC9_SACEU
   Note: NOTES: added after new annotation (PR #142)

1640. 2-Propyn-1-al:NAD+ oxidoreductase, EC 1.2.1.3
   H2O + NAD + 2-Propynal ⇌ 2 H+ + NADH + Propynoate  (cytoplasm)
   Genes: A0A0L8RDC9_SACEU
   Note: NOTES: added after new annotation (PR #142)

1641. D-Glucuronolactone:NAD+ oxidoreductase, EC 1.2.1.3
   2 H2O + NAD + D-Glucuronolactone ⇌ 3 H+ + NADH + D-Glucarate  (cytoplasm)
   Genes: A0A0L8RDC9_SACEU
   Note: NOTES: added after new annotation (PR #142)

1642. 4-Trimethylammoniobutanal:NAD+ 1-oxidoreductase; 4-Trimethylammoniobutanal:NAD+ oxidoreductase, EC 1.2.1.3
   H2O + NAD + 4-Trimethylammoniobutanal ⇌ H+ + NADH + 4-Trimethylammoniobutanoate  (cytoplasm)
   Genes: A0A0L8RDC9_SACEU
   Note: NOTES: added after new annotation (PR #142)

1643. (S)-Methylmalonate semialdehyde:NAD+ oxidoreductase, EC 1.2.1.3
   H2O + NAD + (S)-Methylmalonate semialdehyde ⇌ 2 H+ + NADH + Methylmalonate  (cytoplasm)
   Genes: A0A0L8RDC9_SACEU
   Note: NOTES: added after new annotation (PR #142)

1644. Imidazole acetaldehyde:NAD+ oxidoreductase, EC 1.2.1.3
   H2O + NAD + Imidazole-4-acetaldehyde ⇌ H+ + NADH + Imidazole-4-acetate  (cytoplasm)
   Genes: A0A0L8RDC9_SACEU
   Note: NOTES: added after new annotation (PR #142)

1645. 3alpha,7alpha-Dihydroxy-5beta-cholestan-26-al:NAD+ oxidoreductase, EC 1.2.1.3
   H2O + NAD + 3alpha,7alpha-Dihydroxy-5beta-cholestan-26-al ⇌ 2 H+ + NADH + 3alpha,7alpha-Dihydroxy-5beta-cholestanate  (cytoplasm)
   Genes: A0A0L8RDC9_SACEU
   Note: NOTES: added after new annotation (PR #142)

1646. 5-Hydroxyindoleacetaldehyde:NAD+ oxidoreductase, EC 1.2.1.3
   H2O + NAD + 5-Hydroxyindoleacetaldehyde ⇌ H+ + NADH + 5-Hydroxyindoleacetate  (cytoplasm)
   Genes: A0A0L8RDC9_SACEU
   Note: NOTES: added after new annotation (PR #142)

1647. N4-Acetylaminobutanal:NAD+ oxidoreductase, EC 1.2.1.3
   H2O + NAD + N4-Acetylaminobutanal ⇌ 2 H+ + NADH + 4-Acetamidobutanoate  (cytoplasm)
   Genes: A0A0L8RDC9_SACEU
   Note: NOTES: added after new annotation (PR #142)

1648. Fatty aldehyde dehydrogenase HFD1 (EC 1.2.1.3)
   H2O + trans-3-Chloroallyl aldehyde ⇌ 2 H+ + trans-3-Chloroacrylic acid  (cytoplasm)
   Genes: A0A0L8RDC9_SACEU
   Note: NOTES: added after new annotation (PR #142)

1649. Fatty aldehyde dehydrogenase HFD1 (EC 1.2.1.3)
   H2O + cis-3-Chloroallyl aldehyde ⇌ 2 H+ + cis-3-Chloroacrylic acid  (cytoplasm)
   Genes: A0A0L8RDC9_SACEU
   Note: NOTES: added after new annotation (PR #142)

1650. Chloroacetaldehyde:NAD+ oxidoreductase, EC 1.2.1.3
   H2O + NAD + Chloroacetaldehyde ⇌ H+ + NADH + Chloroacetic acid  (cytoplasm)
   Genes: A0A0L8RDC9_SACEU
   Note: NOTES: added after new annotation (PR #142)

1651. Aldehyde:NAD+ oxidoreductase, EC 1.2.1.3
   H2O + NAD + Perillyl aldehyde ⇌ H+ + NADH + Perillic acid  (cytoplasm)
   Genes: A0A0L8RDC9_SACEU
   Note: NOTES: added after new annotation (PR #142)

1652. farnesal:NAD+ oxidoreductase, EC 1.2.1.3
   H2O + NAD + 2-trans,6-trans-Farnesal ⇌ H+ + NADH + Farnesoic acid  (cytoplasm)
   Genes: A0A0L8RDC9_SACEU
   Note: NOTES: added after new annotation (PR #142)

1653. Probable phospholipid-transporting ATPase DNF3 (EC 3.6.3.1) (Aminophospholipid translocase) (APT) (Phospholipid translocase) (PLT)
   H2O [endoplasmic reticulum membrane] + ATP [endoplasmic reticulum membrane] + phospholipid [endoplasmic reticulum membrane] → H+ [endoplasmic reticulum membrane] + phosphate [endoplasmic reticulum membrane] + phospholipid [Golgi membrane] + ADP [endoplasmic reticulum membrane]
   Genes: A0A0L8RDH4_SACEU
   Note: NOTES: added after new annotation (PR #142)

1654. Putative esterase YMR210W (EC 3.1.1.-)
   H2O + 1-oleoyl-sn-glycerol → glycerol + H+ + oleate  (cytoplasm)
   Genes: A0A0L8RE88_SACEU
   Note: NOTES: added after new annotation (PR #142)

1655. Glycolate:NAD+ oxidoreductase, EC 1.1.1.26
   NAD + glycolate ⇌ glyoxylate + H+ + NADH  (cytoplasm)
   Genes: A0A0L8RBT8_SACEU
   Note: NOTES: added after new annotation (PR #142)

1656. glyoxylate transport
   glyoxylate [cytoplasm] ⇌ glyoxylate [extracellular]
   Genes: A0A0L8RCH2_SACEU or A0A0L8RH59_SACEU

1657. glyoxylate transport
   glyoxylate [cytoplasm] ⇌ glyoxylate [peroxisome]

1658. 3-oxalomalate glyoxylate-lyase (oxaloacetate-forming), EC 4.1.3.13
   3-oxalomalate(3-) ⇌ glyoxylate + oxaloacetate  (cytoplasm)
   Note: NOTES: added after the Biolog update (PR #149); rhea:22032;3-oxalomalate(3-)_C Source

1659. seed:rxn00681
   2-hydroxyglutarate ⇌ glyoxylate + 3 H+ + propionyl-CoA  (cytoplasm)
   Note: NOTES: metabolites observed in metabolomics data (PR #156)

1660. malate/beta-methylmalate synthase, EC 2.3.3.-
   glyoxylate + H2O + propionyl-CoA → coenzyme A + H+ + (2R,3S)-3-methylmalate  (cytoplasm)
   Note: NOTES: metabolites observed in metabolomics data (PR #156)

1661. (2R,3S)-3-methylmalate:NAD+ oxidoreductase, EC 1.1.1.-, 1.1.1.85
   NAD + (2R,3S)-3-methylmalate → 2-oxobutanoate + carbon dioxide + NADH  (cytoplasm)
   Note: NOTES: metabolites observed in metabolomics data (PR #156)

1662. propionyl-CoA transport
   ATP [cytoplasm] + H2O [cytoplasm] + propionyl-CoA [cytoplasm] → ADP [mitochondrion] + H+ [mitochondrion] + phosphate [mitochondrion] + propionyl-CoA [mitochondrion]
   Note: NOTES: added after Gapfilling (PR #185); MNXR106312

1663. oxaloacetate transport
   H+ [cytoplasm] + oxaloacetate [cytoplasm] → H+ [mitochondrion] + oxaloacetate [mitochondrion]
   Genes: A0A0L8RFJ0_SACEU

1664. oxaloacetate transport
   oxaloacetate [cytoplasm] ⇌ oxaloacetate [extracellular]

1665. oxaloacetate carboxy-lyase (pyruvate-forming), EC 4.1.3.17, 4.1.1.3
   H+ + oxaloacetate → carbon dioxide + pyruvate  (cytoplasm)
   Genes: A0A0L8RKH6_SACEU
   Note: NOTES: added after new annotation (PR #142)

1666. Iron sulfur cluster assembly protein 2, mitochondrial (Iron sulfur cluster scaffold protein 2)
   S-sulfanyl-[L-cysteine desulfurase] + [disordered-form [Fe-S] cluster scaffold protein] → S-sulfanyl-[cysteine desulfurase]-[disordered-form scaffold protein] complex  (mitochondrion)
   Genes: A0A0L8RAG8_SACEU
   Note: NOTES: added after new annotation (PR #142)

1667. [1,4-(N-Acetyl-beta-D-glucosaminyl)]n glycanohydrolase, EC 3.2.1.14
   chitin + H2O ⇌ N-Acetyl-D-glucosamine  (cytoplasm)
   Genes: A0A0L8RP45_SACEU or A0A0L8RFG6_SACEU
   Note: NOTES: added after new annotation (PR #142)

1668. Polyphosphate phosphohydrolase, EC 3.6.1.10, 3.6.1.-, 3.6.1.11
   H2O + polyphosphate ⇌ H+ + 2 phosphate  (cytoplasm)
   Genes: A0A0L8RP61_SACEU
   Note: NOTES: added after new annotation (PR #142)

1669. Iron-sulfur clusters transporter ATM1, mitochondrial
   ATP [mitochondrion] + H2O [mitochondrion] + porphyrin [mitochondrion] ⇌ ADP [mitochondrion] + H+ [mitochondrion] + phosphate [mitochondrion] + porphyrin [cytoplasm]
   Genes: A0A0L8RDX4_SACEU
   Note: NOTES: added after new annotation (PR #142)

1670. UDP-N-acetylglucosamine transporter YEA4
   UDP-N-acetyl-alpha-D-glucosamine [endoplasmic reticulum] ⇌ UDP-N-acetyl-alpha-D-glucosamine [Golgi]
   Genes: A0A0L8RKT4_SACEU
   Note: NOTES: added after new annotation (PR #142)

1671. UDP-N-acetyl-alpha-D-glucosamine transport
   UDP-N-acetyl-alpha-D-glucosamine [cytoplasm] ⇌ UDP-N-acetyl-alpha-D-glucosamine [Golgi]
   Note: NOTES: added after Gapfilling (PR #185); MNXR105021

1672. glycerol 2-phosphate(2-) transport
   glycerol 2-phosphate(2-) [extracellular] ⇌ glycerol 2-phosphate(2-) [cytoplasm]
   Note: NOTES: added after the Biolog update (PR #149); bigg:EX_glyc2p_e;glycerol 2-phosphate(2-)_P Source

1673. Glycerol-2-phosphate phosphohydrolase, EC 3.1.3.19
   H2O + glycerol 2-phosphate(2-) → glycerol + phosphate  (cytoplasm)
   Note: NOTES: added after the Biolog update (PR #149); rhea:13105;glycerol 2-phosphate(2-)_P Source

1674. L-Threonine phosphate transport in via proton symport
   H+ [extracellular] + O-phospho-L-threonine [extracellular] ⇌ H+ [cytoplasm] + O-phospho-L-threonine [cytoplasm]
   Note: NOTES: added after the Biolog update (PR #149); seed:rxn11407;O-phospho-L-threonine_P Source

1675. acid phosphatase / phosphotransferase, EC 3.1.3.-
   H2O + O-phospho-L-threonine → L-threonine + phosphate  (cytoplasm)
   Note: NOTES: added after the Biolog update (PR #149); rhea:30579;O-phospho-L-threonine_P Source

1676. Guanosine transport via proton symport
   H+ [extracellular] + guanosine 2'-monophosphate [extracellular] ⇌ H+ [cytoplasm] + guanosine 2'-monophosphate [cytoplasm]
   Note: NOTES: added after the Biolog update (PR #149); guanosine 2'-monophosphate_P Source

1677. alkaline phosphatase, EC 3.1.3.-
   H2O + guanosine 2'-monophosphate → guanosine + phosphate  (cytoplasm)
   Note: NOTES: added after the Biolog update (PR #149); metacyc:RXN-14512;guanosine 2'-monophosphate_P Source

1678. Guanosine transport via proton symport(for 3'-GMP)
   H+ [extracellular] + 3'-GMP [extracellular] ⇌ H+ [cytoplasm] + 3'-GMP [cytoplasm]
   Note: NOTES: added after the Biolog update (PR #149); 3'-GMP_P Source

1679. Guanosine 3'-phosphate phosphohydrolase, EC 3.1.3.6
   H2O + 3'-GMP → guanosine + phosphate  (cytoplasm)
   Note: NOTES: added after the Biolog update (PR #149); rhea:27862;3'-GMP_P Source

1680. 2-Phosphoglycolate transport in/out via proton symport
   H+ [extracellular] + 2-phosphoglycolate [extracellular] ⇌ H+ [cytoplasm] + 2-phosphoglycolate [cytoplasm]
   Note: NOTES: added after the Biolog update (PR #149); seed:rxn05473;2-phosphoglycolate_P Source

1681. cysteamine S-phosphate transport via proton symport
   cysteamine S-phosphate [extracellular] ⇌ cysteamine S-phosphate [cytoplasm]
   Note: NOTES: added after the Biolog update (PR #149); cysteamine S-phosphate_P Source

1682. alkaline phosphatase, EC 3.1.3.-
   H2O + cysteamine S-phosphate → phosphate + cysteamine  (cytoplasm)
   Note: NOTES: added after the Biolog update (PR #149); rhea:37251;cysteamine S-phosphate_P Source

1683. Cysteamine:oxygen oxidoreductase, EC 1.13.11.19
   oxygen + cysteamine → H+ + hypotaurine  (cytoplasm)
   Note: NOTES: added after the Biolog update (PR #149); rhea:14409;cysteamine S-phosphate_P Source

1684. hypotaurine:NAD+ oxidoreductase, EC 1.8.1.3
   H2O + NAD + hypotaurine → H+ + NADH + taurine  (cytoplasm)
   Note: NOTES: added after the Biolog update (PR #149); rhea:17385;cysteamine S-phosphate_P Source

1685. taurine transport
   taurine [cytoplasm] ⇌ taurine [extracellular]

1686. Cysteamine transport via proton antiport
   H+ [extracellular] + cysteamine [extracellular] ⇌ H+ [cytoplasm] + cysteamine [cytoplasm]
   Note: NOTES: added after the Biolog update (PR #149); seed:rxn12622;cysteamine S-phosphate_P Source

1687. Uridine 2'-phosphate transport in via proton symport
   H+ [extracellular] + uridine 2'-phosphate [extracellular] ⇌ H+ [cytoplasm] + uridine 2'-phosphate [cytoplasm]
   Note: NOTES: added after the Biolog update (PR #149); seed:rxn11403;uridine 2'-phosphate_P Source

1688. alkaline phosphatase, EC 3.1.3.-
   H2O + uridine 2'-phosphate → phosphate + uridine  (cytoplasm)
   Note: NOTES: added after the Biolog update (PR #149); rhea:37355;uridine 2'-phosphate_P Source

1689. 3'-UMP transport in via proton symport
   H+ [extracellular] + 3'-UMP [extracellular] ⇌ H+ [cytoplasm] + 3'-UMP [cytoplasm]
   Note: NOTES: added after the Biolog update (PR #149); seed:rxn05480;3'-UMP_P Source

1690. Uridine 3'-monophosphate phosphohydrolase, EC 3.1.3.6
   H2O + 3'-UMP → phosphate + uridine  (cytoplasm)
   Note: NOTES: added after the Biolog update (PR #149); rhea:27890;3'-UMP_P Source

1691. Gly-Met transport via proton symport
   H+ [extracellular] + Gly-Met [extracellular] ⇌ H+ [cytoplasm] + Gly-Met [cytoplasm]
   Genes: A0A0L8RHU6_SACEU or A0A0L8RG23_SACEU
   Note: NOTES: added after the Biolog update (PR #149); seed:rxn12552;Gly-Met_N Source

1692. Gly-Met transport via proton symport
   H+ [cytoplasm] + Gly-Met [cytoplasm] ⇌ H+ [vacuole] + Gly-Met [vacuole]
   Note: NOTES: added after the Biolog update (PR #149); seed:rxn12552;Gly-Met_N Source

1693. dipeptidase, EC 3.4.13.18
   H2O + Gly-Met → L-methionine + L-glycine  (vacuole)
   Note: NOTES: added after the Biolog update (PR #149); rhea:37323;Gly-Met_N Source

1694. N-phosphocreatine transport
   H+ [extracellular] + N-phosphocreatine [extracellular] ⇌ H+ [cytoplasm] + N-phosphocreatine [cytoplasm]
   Note: NOTES: added after the Biolog update (PR #149); N-phosphocreatine_P Source

1695. R07420
   N-phosphocreatine → phosphate + creatinine  (cytoplasm)
   Note: NOTES: added after the Biolog update (PR #149); seed:rxn05129;N-phosphocreatine_P Source

1696. creatinine transport
   H+ [extracellular] + creatinine [extracellular] ⇌ H+ [cytoplasm] + creatinine [cytoplasm]
   Note: NOTES: added after the Biolog update (PR #149); N-phosphocreatine_P Source

1697. L-arginine phosphate transport in/out via proton symport
   H+ [extracellular] + N(omega)-phospho-L-arginine [extracellular] ⇌ H+ [cytoplasm] + N(omega)-phospho-L-arginine [cytoplasm]
   Note: NOTES: added after the Biolog update (PR #149); seed:rxn05502;N(omega)-phospho-L-arginine_P Source

1698. Tripolyphosphate transport in via proton symport
   H+ [extracellular] + triphosphate [extracellular] ⇌ H+ [cytoplasm] + triphosphate [cytoplasm]
   Note: NOTES: added after the Biolog update (PR #149); seed:rxn05717;triphosphate_P Source